UMP biosynthesis via salvage pathway in Psychrobacillus lasiicapitis

Class: Pyrimidine metabolism. Proteins placed by automatic annotation (unreviewed entries).

Sub-pathway: UMP from uracil
Step 1 of 1: uracil phosphoribosyltransferase (EC 2.4.2.9). Genes: upp (FG382_05655, A0A544TC11)
  UMP + diphosphate = 5-phospho-alpha-D-ribose 1-diphosphate + uracil [RHEA:13017]

Sub-pathway: UMP from uridine
Step 1 of 1: uridine/cytidine kinase (EC 2.7.1.48). Genes: udk (FG382_07340, A0A544T9Y2)
  cytidine + ATP = CMP + ADP + H(+) [RHEA:24674]
  uridine + ATP = UMP + ADP + H(+) [RHEA:16825]
